UDP-alpha-D-glucuronate biosynthesis in Sulfuritalea hydrogenivorans sk43H

Class: Nucleotide-sugar biosynthesis. Proteins placed by automatic annotation (unreviewed entries).

Sub-pathway: UDP-alpha-D-glucuronate from UDP-alpha-D-glucose
Step 1 of 1: UDP-glucose 6-dehydrogenase (EC 1.1.1.22). Genes: SUTH_01983 (W0SG79)
  UDP-alpha-D-glucose + 2 NAD(+) + H2O = UDP-alpha-D-glucuronate + 2 NADH + 3 H(+) [RHEA:23596]
